One subsystem of EMBL GEMs Thermovibrio ammonificans HB 1, a genome-scale metabolic model of Thermovibrio ammonificans HB 1: 25 reactions and 24 genes.
The model file names no subsystems; reactions are grouped by the subsystem or pathway that their identifiers have in BiGG, VMH, KEGG or MetaCyc, so a group may be only a fragment of its pathway.

1. Adenylosuccinate synthase, EC 6.3.4.4
   L-Aspartate + GTP + IMP => N6-(1,2-Dicarboxyethyl)-AMP + GDP + 2 H+ + Phosphate  (cytosol)
   Genes: WP_013536938.1

2. Adenylsuccinate lyase, EC 4.3.2.2
   N6-(1,2-Dicarboxyethyl)-AMP <=> AMP + Fumarate  (cytosol)
   Genes: WP_013537770.1

3. Adenylosuccinate lyase, EC 4.3.2.2
   (S)-2-[5-Amino-1-(5-phospho-D-ribosyl)imidazole-4-carboxamido]succinate <=> 5-Amino-1-(5-Phospho-D-ribosyl)imidazole-4-carboxamide + Fumarate  (cytosol)
   Genes: WP_013537770.1

4. Phosphoribosylaminoimidazolecarboxamide formyltransferase, EC 2.1.2.3
   10-Formyltetrahydrofolate + 5-Amino-1-(5-Phospho-D-ribosyl)imidazole-4-carboxamide <=> 5-Formamido-1-(5-phospho-D-ribosyl)imidazole-4-carboxamide + 5,6,7,8-Tetrahydrofolate  (cytosol)
   Genes: WP_013537087.1

5. IMP cyclohydrolase, EC 3.5.4.10
   H2O + IMP <=> 5-Formamido-1-(5-phospho-D-ribosyl)imidazole-4-carboxamide  (cytosol)
   Genes: WP_013537087.1

6. Phosphoribosylglycinamide formyltransferase, EC 2.1.2.2
   10-Formyltetrahydrofolate + N1-(5-Phospho-D-ribosyl)glycinamide <=> N2-Formyl-N1-(5-phospho-D-ribosyl)glycinamide + H+ + 5,6,7,8-Tetrahydrofolate  (cytosol)
   Genes: WP_013538232.1

7. Phosphoribosylformylglycinamidine synthase, EC 6.3.5.3
   ATP + N2-Formyl-N1-(5-phospho-D-ribosyl)glycinamide + L-Glutamine + H2O => ADP + 2-(Formamido)-N1-(5-phospho-D-ribosyl)acetamidine + L-Glutamate + H+ + Phosphate  (cytosol)
   Genes: WP_013537473.1 or WP_013538121.1

8. Phosphoribosylaminoimidazole synthase, EC 6.3.3.1
   ATP + 2-(Formamido)-N1-(5-phospho-D-ribosyl)acetamidine => ADP + 5-amino-1-(5-phospho-D-ribosyl)imidazole + 2 H+ + Phosphate  (cytosol)
   Genes: WP_013538233.1

9. Phosphoribosylaminoimidazole carboxylase, EC 6.3.4.18
   5-amino-1-(5-phospho-D-ribosyl)imidazole + ATP + Bicarbonate => 5-phosphoribosyl-5-carboxyaminoimidazole + ADP + H+ + Phosphate  (cytosol)

10. Phosphoribosylaminoimidazole carboxylase (mutase rxn), EC 5.4.99.18
   5-amino-1-(5-phospho-D-ribosyl)imidazole-4-carboxylate <=> 5-phosphoribosyl-5-carboxyaminoimidazole  (cytosol)
   Genes: WP_013536977.1

11. Aspartate carbamoyltransferase, EC 2.1.3.2
   L-Aspartate + Carbamoyl phosphate => N-Carbamoyl-L-aspartate + H+ + Phosphate  (cytosol)
   Genes: WP_013538077.1

12. Dihydroorotase, EC 3.5.2.3
   (S)-Dihydroorotate + H2O <=> N-Carbamoyl-L-aspartate + H+  (cytosol)
   Genes: WP_013538079.1

13. CTP synthase (glutamine), EC 6.3.4.2
   ATP + L-Glutamine + H2O + UTP => ADP + CTP + L-Glutamate + 2 H+ + Phosphate  (cytosol)
   Genes: WP_013537471.1

14. Dihydroorotic acid (menaquinone-8)
   (S)-Dihydroorotate + Menaquinone 8 => Menaquinol 8 + Orotate  (cytosol)
   Genes: WP_013536918.1 and WP_013538153.1

15. Orotate phosphoribosyltransferase, EC 2.4.2.10
   Orotidine 5'-phosphate + Diphosphate <=> Orotate + 5-Phospho-alpha-D-ribose 1-diphosphate  (cytosol)
   Genes: WP_013536840.1

16. Glutamine phosphoribosyldiphosphate amidotransferase, EC 2.4.2.14
   L-Glutamine + H2O + 5-Phospho-alpha-D-ribose 1-diphosphate => L-Glutamate + Diphosphate + 5-Phospho-beta-D-ribosylamine  (cytosol)
   Genes: WP_013537924.1

17. Phosphoribosylglycinamide synthase, EC 6.3.4.13
   ATP + Glycine + 5-Phospho-beta-D-ribosylamine <=> ADP + N1-(5-Phospho-D-ribosyl)glycinamide + H+ + Phosphate  (cytosol)
   Genes: WP_013537695.1

18. GAR transformylase-T, EC 2.1.2.-
   ATP + Formate + N1-(5-Phospho-D-ribosyl)glycinamide => ADP + N2-Formyl-N1-(5-phospho-D-ribosyl)glycinamide + H+ + Phosphate  (cytosol)
   Genes: WP_013537961.1

19. Dihydoorotic acid dehydrogenase  irreversible, EC 1.3.99.11
   (S)-Dihydroorotate + O2 => Hydrogen peroxide + Orotate  (cytosol)
   Genes: WP_013536918.1 and WP_013538153.1

20. IMP dehydrogenase, EC 1.1.1.205
   H2O + IMP + NAD+ => H+ + NADH + Xanthosine 5'-phosphate  (cytosol)
   Genes: WP_013536904.1 or WP_013537978.1

21. GMP synthase, EC 6.3.5.2
   ATP + Ammonium + Xanthosine 5'-phosphate => AMP + GMP + 2 H+ + Diphosphate  (cytosol)
   Genes: WP_013537508.1 or WP_041439671.1

22. Guanylate kinase  GMPdATP, EC 2.7.4.8
   DATP + GMP <=> DADP + GDP  (cytosol)
   Genes: WP_013538151.1

23. GMP synthase, EC 6.3.5.2
   ATP + L-Glutamine + H2O + Xanthosine 5'-phosphate => AMP + L-Glutamate + GMP + 2 H+ + Diphosphate  (cytosol)
   Genes: WP_013537508.1 or WP_041439671.1

24. Orotidine-5'-phosphate decarboxylase, EC 4.1.1.23
   H+ + Orotidine 5'-phosphate => CO2 + UMP  (cytosol)
   Genes: WP_041439362.1

25. Phosphoribosylaminoimidazolesuccinocarboxamide synthase, EC 6.3.2.6
   5-amino-1-(5-phospho-D-ribosyl)imidazole-4-carboxylate + L-Aspartate + ATP => (S)-2-[5-Amino-1-(5-phospho-D-ribosyl)imidazole-4-carboxamido]succinate + ADP + H+ + Phosphate  (cytosol)
   Genes: WP_013537923.1

Genes: WP_013537770.1, WP_013536938.1, WP_013537087.1, WP_013536977.1, WP_013538077.1, WP_013537471.1, WP_013536918.1, WP_013538153.1, WP_013538079.1, WP_013538232.1, WP_013537961.1, WP_013538151.1, WP_013537924.1, WP_013537508.1, WP_041439671.1, WP_013536904.1, WP_013537978.1, WP_041439362.1, WP_013536840.1, WP_013537695.1, WP_013538233.1, WP_013537923.1, WP_013537473.1, WP_013538121.1

Subsystem: Purine and Pyrimidine Biosynthesis